Organism: Raphanus sativus
Source: PlantRegMap
Method: promoter motif matches that lie in conserved elements or pass the FunTFBS conservation filter

Targets with a functional binding site (FunTFBS) (262):
Rsa1.0_00002.1_g00062.1, Rsa1.0_00005.1_g00026.1, Rsa1.0_00006.1_g00066.1, Rsa1.0_00008.1_g00003.1, Rsa1.0_00008.1_g00069.1, Rsa1.0_00008.1_g00077.1, Rsa1.0_00009.1_g00058.1, Rsa1.0_00010.1_g00034.1, Rsa1.0_00011.1_g00001.1, Rsa1.0_00012.1_g00035.1, Rsa1.0_00013.1_g00031.1, Rsa1.0_00016.1_g00110.1, Rsa1.0_00019.1_g00019.1, Rsa1.0_00019.1_g00066.1, Rsa1.0_00020.1_g00011.1, Rsa1.0_00033.1_g00004.1, Rsa1.0_00035.1_g00027.1, Rsa1.0_00036.1_g00001.1, Rsa1.0_00037.1_g00002.1, Rsa1.0_00040.1_g00024.1, Rsa1.0_00050.1_g00011.1, Rsa1.0_00056.1_g00014.1, Rsa1.0_00064.1_g00036.1, Rsa1.0_00065.1_g00033.1, Rsa1.0_00065.1_g00034.1,
Rsa1.0_00066.1_g00015.1, Rsa1.0_00066.1_g00035.1, Rsa1.0_00067.1_g00029.1, Rsa1.0_00068.1_g00013.1, Rsa1.0_00070.1_g00015.1, Rsa1.0_00071.1_g00015.1, Rsa1.0_00075.1_g00006.1, Rsa1.0_00075.1_g00007.1, Rsa1.0_00096.1_g00034.1, Rsa1.0_00096.1_g00035.1, Rsa1.0_00112.1_g00006.1, Rsa1.0_00123.1_g00019.1, Rsa1.0_00124.1_g00036.1, Rsa1.0_00131.1_g00056.1, Rsa1.0_00131.1_g00057.1, Rsa1.0_00135.1_g00029.1, Rsa1.0_00139.1_g00045.1, Rsa1.0_00175.1_g00009.1, Rsa1.0_00179.1_g00040.1, Rsa1.0_00186.1_g00009.1, Rsa1.0_00188.1_g00007.1, Rsa1.0_00190.1_g00044.1, Rsa1.0_00190.1_g00045.1, Rsa1.0_00192.1_g00036.1, Rsa1.0_00196.1_g00008.1,
Rsa1.0_00196.1_g00009.1, Rsa1.0_00198.1_g00038.1, Rsa1.0_00198.1_g00039.1, Rsa1.0_00204.1_g00027.1, Rsa1.0_00204.1_g00028.1, Rsa1.0_00214.1_g00008.1, Rsa1.0_00246.1_g00004.1, Rsa1.0_00251.1_g00009.1, Rsa1.0_00251.1_g00010.1, Rsa1.0_00263.1_g00020.1, Rsa1.0_00269.1_g00040.1, Rsa1.0_00273.1_g00027.1, Rsa1.0_00280.1_g00010.1, Rsa1.0_00300.1_g00005.1, Rsa1.0_00300.1_g00006.1, Rsa1.0_00303.1_g00001.1, Rsa1.0_00319.1_g00003.1, Rsa1.0_00323.1_g00004.1, Rsa1.0_00333.1_g00018.1, Rsa1.0_00336.1_g00009.1, Rsa1.0_00354.1_g00012.1, Rsa1.0_00356.1_g00006.1, Rsa1.0_00367.1_g00014.1, Rsa1.0_00371.1_g00016.1, Rsa1.0_00382.1_g00016.1,
Rsa1.0_00409.1_g00019.1, Rsa1.0_00425.1_g00004.1, Rsa1.0_00426.1_g00014.1, Rsa1.0_00427.1_g00011.1, Rsa1.0_00448.1_g00007.1, Rsa1.0_00464.1_g00002.1, Rsa1.0_00469.1_g00008.1, Rsa1.0_00471.1_g00021.1, Rsa1.0_00476.1_g00041.1, Rsa1.0_00497.1_g00012.1, Rsa1.0_00505.1_g00014.1, Rsa1.0_00537.1_g00015.1, Rsa1.0_00550.1_g00008.1, Rsa1.0_00553.1_g00009.1, Rsa1.0_00596.1_g00016.1, Rsa1.0_00620.1_g00014.1, Rsa1.0_00621.1_g00002.1, Rsa1.0_00627.1_g00004.1, Rsa1.0_00627.1_g00005.1, Rsa1.0_00642.1_g00017.1, Rsa1.0_00642.1_g00018.1, Rsa1.0_00657.1_g00012.1, Rsa1.0_00657.1_g00013.1, Rsa1.0_00670.1_g00007.1, Rsa1.0_00682.1_g00005.1,
Rsa1.0_00682.1_g00006.1, Rsa1.0_00690.1_g00002.1, Rsa1.0_00699.1_g00004.1, Rsa1.0_00706.1_g00042.1, Rsa1.0_00714.1_g00002.1, Rsa1.0_00741.1_g00005.1, Rsa1.0_00741.1_g00006.1, Rsa1.0_00748.1_g00016.1, Rsa1.0_00751.1_g00006.1, Rsa1.0_00804.1_g00006.1, Rsa1.0_00810.1_g00001.1, Rsa1.0_00816.1_g00024.1, Rsa1.0_00816.1_g00034.1, Rsa1.0_00817.1_g00014.1, Rsa1.0_00817.1_g00015.1, Rsa1.0_00825.1_g00004.1, Rsa1.0_00825.1_g00005.1, Rsa1.0_00833.1_g00014.1, Rsa1.0_00847.1_g00001.1, Rsa1.0_00877.1_g00004.1, Rsa1.0_00903.1_g00007.1, Rsa1.0_00905.1_g00007.1, Rsa1.0_00911.1_g00006.1, Rsa1.0_00915.1_g00022.1, Rsa1.0_00951.1_g00014.1,
Rsa1.0_01001.1_g00003.1, Rsa1.0_01023.1_g00002.1, Rsa1.0_01023.1_g00003.1, Rsa1.0_01043.1_g00004.1, Rsa1.0_01075.1_g00005.1, Rsa1.0_01079.1_g00003.1, Rsa1.0_01081.1_g00003.1, Rsa1.0_01081.1_g00024.1, Rsa1.0_01138.1_g00001.1, Rsa1.0_01143.1_g00007.1, Rsa1.0_01157.1_g00006.1, Rsa1.0_01182.1_g00005.1, Rsa1.0_01182.1_g00006.1, Rsa1.0_01185.1_g00006.1, Rsa1.0_01185.1_g00012.1, Rsa1.0_01187.1_g00007.1, Rsa1.0_01198.1_g00006.1, Rsa1.0_01238.1_g00005.1, Rsa1.0_01249.1_g00022.1, Rsa1.0_01323.1_g00005.1, Rsa1.0_01350.1_g00003.1, Rsa1.0_01400.1_g00002.1, Rsa1.0_01401.1_g00008.1, Rsa1.0_01411.1_g00005.1, Rsa1.0_01412.1_g00009.1,
Rsa1.0_01473.1_g00007.1, Rsa1.0_01491.1_g00005.1, Rsa1.0_01526.1_g00008.1, Rsa1.0_01551.1_g00003.1, Rsa1.0_01648.1_g00005.1, Rsa1.0_01651.1_g00001.1, Rsa1.0_01662.1_g00007.1, Rsa1.0_01662.1_g00009.1, Rsa1.0_01679.1_g00007.1, Rsa1.0_01712.1_g00005.1, Rsa1.0_01715.1_g00002.1, Rsa1.0_01717.1_g00001.1, Rsa1.0_01735.1_g00005.1, Rsa1.0_01771.1_g00005.1, Rsa1.0_01850.1_g00002.1, Rsa1.0_01850.1_g00003.1, Rsa1.0_01857.1_g00008.1, Rsa1.0_01896.1_g00001.1, Rsa1.0_01931.1_g00004.1, Rsa1.0_01943.1_g00003.1, Rsa1.0_01954.1_g00002.1, Rsa1.0_01959.1_g00003.1, Rsa1.0_01959.1_g00004.1, Rsa1.0_02000.1_g00004.1, Rsa1.0_02000.1_g00005.1,
Rsa1.0_02012.1_g00005.1, Rsa1.0_02020.1_g00001.1, Rsa1.0_02020.1_g00003.1, Rsa1.0_02028.1_g00007.1, Rsa1.0_02034.1_g00005.1, Rsa1.0_02034.1_g00006.1, Rsa1.0_02036.1_g00003.1, Rsa1.0_02043.1_g00010.1, Rsa1.0_02244.1_g00004.1, Rsa1.0_02281.1_g00004.1, Rsa1.0_02295.1_g00005.1, Rsa1.0_02327.1_g00003.1, Rsa1.0_02428.1_g00002.1, Rsa1.0_02454.1_g00004.1, Rsa1.0_02473.1_g00005.1, Rsa1.0_02505.1_g00006.1, Rsa1.0_02505.1_g00007.1, Rsa1.0_02505.1_g00010.1, Rsa1.0_02581.1_g00007.1, Rsa1.0_02601.1_g00001.1, Rsa1.0_02671.1_g00001.1, Rsa1.0_02727.1_g00001.1, Rsa1.0_02781.1_g00001.1, Rsa1.0_02808.1_g00003.1, Rsa1.0_02843.1_g00003.1,
Rsa1.0_02846.1_g00004.1, Rsa1.0_02868.1_g00002.1, Rsa1.0_02872.1_g00004.1, Rsa1.0_02916.1_g00003.1, Rsa1.0_02931.1_g00004.1, Rsa1.0_03037.1_g00004.1, Rsa1.0_03044.1_g00001.1, Rsa1.0_03069.1_g00007.1, Rsa1.0_03101.1_g00002.1, Rsa1.0_03113.1_g00003.1, Rsa1.0_03141.1_g00006.1, Rsa1.0_03191.1_g00009.1, Rsa1.0_03191.1_g00010.1, Rsa1.0_03292.1_g00002.1, Rsa1.0_03378.1_g00005.1, Rsa1.0_03460.1_g00001.1, Rsa1.0_03502.1_g00003.1, Rsa1.0_03513.1_g00002.1, Rsa1.0_03524.1_g00004.1, Rsa1.0_03524.1_g00005.1, Rsa1.0_03591.1_g00001.1, Rsa1.0_03741.1_g00003.1, Rsa1.0_03794.1_g00002.1, Rsa1.0_03834.1_g00004.1, Rsa1.0_03834.1_g00008.1,
Rsa1.0_03851.1_g00001.1, Rsa1.0_03862.1_g00006.1, Rsa1.0_04007.1_g00002.1, Rsa1.0_04021.1_g00003.1, Rsa1.0_04079.1_g00001.1, Rsa1.0_04134.1_g00001.1, Rsa1.0_04134.1_g00002.1, Rsa1.0_04222.1_g00003.1, Rsa1.0_04279.1_g00001.1, Rsa1.0_04286.1_g00002.1, Rsa1.0_04379.1_g00003.1, Rsa1.0_04396.1_g00005.1, Rsa1.0_04534.1_g00001.1, Rsa1.0_04662.1_g00004.1, Rsa1.0_04674.1_g00002.1, Rsa1.0_04757.1_g00001.1, Rsa1.0_04795.1_g00004.1, Rsa1.0_04848.1_g00001.1, Rsa1.0_04887.1_g00001.1, Rsa1.0_04887.1_g00002.1, Rsa1.0_04892.1_g00001.1, Rsa1.0_04925.1_g00003.1, Rsa1.0_05111.1_g00002.1, Rsa1.0_05354.1_g00001.1, Rsa1.0_05354.1_g00005.1,
Rsa1.0_05418.1_g00001.1, Rsa1.0_05600.1_g00001.1, Rsa1.0_05653.1_g00001.1, Rsa1.0_05676.1_g00002.1, Rsa1.0_05742.1_g00001.1, Rsa1.0_05789.1_g00001.1, Rsa1.0_05974.1_g00002.1, Rsa1.0_06073.1_g00002.1, Rsa1.0_06095.1_g00003.1, Rsa1.0_06124.1_g00001.1, Rsa1.0_06271.1_g00001.1, Rsa1.0_06561.1_g00001.1

Targets with a motif in a conserved element (882):
Rsa1.0_00001.1_g00067.1 Rsa1.0_00001.1_g00069.1 Rsa1.0_00002.1_g00100.1 Rsa1.0_00005.1_g00014.1 Rsa1.0_00005.1_g00015.1 Rsa1.0_00005.1_g00022.1 Rsa1.0_00005.1_g00023.1 Rsa1.0_00006.1_g00043.1 Rsa1.0_00006.1_g00044.1 Rsa1.0_00006.1_g00054.1 Rsa1.0_00006.1_g00062.1 Rsa1.0_00008.1_g00023.1 Rsa1.0_00008.1_g00024.1 Rsa1.0_00009.1_g00015.1 Rsa1.0_00009.1_g00031.1 Rsa1.0_00010.1_g00004.1 Rsa1.0_00010.1_g00008.1 Rsa1.0_00013.1_g00038.1 Rsa1.0_00014.1_g00044.1 Rsa1.0_00016.1_g00056.1 Rsa1.0_00016.1_g00077.1 Rsa1.0_00016.1_g00089.1 Rsa1.0_00017.1_g00007.1 Rsa1.0_00017.1_g00049.1 Rsa1.0_00017.1_g00086.1
Rsa1.0_00018.1_g00034.1 Rsa1.0_00019.1_g00027.1 Rsa1.0_00019.1_g00056.1 Rsa1.0_00019.1_g00070.1 Rsa1.0_00019.1_g00076.1 Rsa1.0_00024.1_g00011.1 Rsa1.0_00024.1_g00021.1 Rsa1.0_00024.1_g00022.1 Rsa1.0_00025.1_g00030.1 Rsa1.0_00025.1_g00046.1 Rsa1.0_00027.1_g00024.1 Rsa1.0_00027.1_g00029.1 Rsa1.0_00027.1_g00057.1 Rsa1.0_00028.1_g00019.1 Rsa1.0_00028.1_g00023.1 Rsa1.0_00028.1_g00026.1 Rsa1.0_00030.1_g00034.1 Rsa1.0_00030.1_g00043.1 Rsa1.0_00031.1_g00014.1 Rsa1.0_00032.1_g00006.1 Rsa1.0_00033.1_g00036.1 Rsa1.0_00034.1_g00011.1 Rsa1.0_00037.1_g00011.1 Rsa1.0_00037.1_g00015.1 Rsa1.0_00038.1_g00034.1
Rsa1.0_00040.1_g00019.1 Rsa1.0_00040.1_g00020.1 Rsa1.0_00040.1_g00030.1 Rsa1.0_00043.1_g00030.1 Rsa1.0_00044.1_g00060.1 Rsa1.0_00046.1_g00006.1 Rsa1.0_00046.1_g00030.1 Rsa1.0_00047.1_g00027.1 Rsa1.0_00047.1_g00035.1 Rsa1.0_00050.1_g00003.1 Rsa1.0_00050.1_g00007.1 Rsa1.0_00050.1_g00029.1 Rsa1.0_00053.1_g00017.1 Rsa1.0_00054.1_g00005.1 Rsa1.0_00055.1_g00006.1 Rsa1.0_00055.1_g00007.1 Rsa1.0_00055.1_g00019.1 Rsa1.0_00055.1_g00023.1 Rsa1.0_00055.1_g00036.1 Rsa1.0_00055.1_g00048.1 Rsa1.0_00056.1_g00009.1 Rsa1.0_00056.1_g00022.1 Rsa1.0_00056.1_g00023.1 Rsa1.0_00056.1_g00053.1 Rsa1.0_00056.1_g00066.1
Rsa1.0_00056.1_g00069.1 Rsa1.0_00058.1_g00020.1 Rsa1.0_00058.1_g00023.1 Rsa1.0_00062.1_g00041.1 Rsa1.0_00064.1_g00019.1 Rsa1.0_00064.1_g00040.1 Rsa1.0_00065.1_g00009.1 Rsa1.0_00065.1_g00011.1 Rsa1.0_00065.1_g00073.1 Rsa1.0_00067.1_g00007.1 Rsa1.0_00067.1_g00013.1 Rsa1.0_00067.1_g00016.1 Rsa1.0_00067.1_g00017.1 Rsa1.0_00067.1_g00028.1 Rsa1.0_00067.1_g00052.1 Rsa1.0_00067.1_g00064.1 Rsa1.0_00069.1_g00002.1 Rsa1.0_00069.1_g00037.1 Rsa1.0_00069.1_g00038.1 Rsa1.0_00071.1_g00006.1 Rsa1.0_00071.1_g00021.1 Rsa1.0_00071.1_g00034.1 Rsa1.0_00071.1_g00047.1 Rsa1.0_00073.1_g00016.1 Rsa1.0_00073.1_g00027.1
Rsa1.0_00075.1_g00022.1 Rsa1.0_00077.1_g00012.1 Rsa1.0_00078.1_g00008.1 Rsa1.0_00078.1_g00034.1 Rsa1.0_00078.1_g00035.1 Rsa1.0_00079.1_g00035.1 Rsa1.0_00083.1_g00024.1 Rsa1.0_00087.1_g00026.1 Rsa1.0_00087.1_g00027.1 Rsa1.0_00087.1_g00060.1 Rsa1.0_00087.1_g00061.1 Rsa1.0_00087.1_g00069.1 Rsa1.0_00087.1_g00107.1 Rsa1.0_00087.1_g00112.1 Rsa1.0_00088.1_g00013.1 Rsa1.0_00088.1_g00026.1 Rsa1.0_00088.1_g00030.1 Rsa1.0_00089.1_g00032.1 Rsa1.0_00092.1_g00008.1 Rsa1.0_00092.1_g00034.1 Rsa1.0_00092.1_g00035.1 Rsa1.0_00093.1_g00024.1 Rsa1.0_00094.1_g00031.1 Rsa1.0_00095.1_g00008.1 Rsa1.0_00095.1_g00014.1
Rsa1.0_00096.1_g00023.1 Rsa1.0_00096.1_g00028.1 Rsa1.0_00098.1_g00021.1 Rsa1.0_00100.1_g00033.1 Rsa1.0_00101.1_g00036.1 Rsa1.0_00101.1_g00053.1 Rsa1.0_00104.1_g00043.1 Rsa1.0_00104.1_g00044.1 Rsa1.0_00107.1_g00011.1 Rsa1.0_00107.1_g00059.1 Rsa1.0_00107.1_g00060.1 Rsa1.0_00108.1_g00019.1 Rsa1.0_00108.1_g00078.1 Rsa1.0_00110.1_g00026.1 Rsa1.0_00111.1_g00053.1 Rsa1.0_00112.1_g00016.1 Rsa1.0_00112.1_g00017.1 Rsa1.0_00115.1_g00010.1 Rsa1.0_00116.1_g00003.1 Rsa1.0_00116.1_g00037.1 Rsa1.0_00117.1_g00013.1 Rsa1.0_00119.1_g00004.1 Rsa1.0_00119.1_g00021.1 Rsa1.0_00119.1_g00035.1 Rsa1.0_00119.1_g00055.1
Rsa1.0_00121.1_g00001.1 Rsa1.0_00121.1_g00023.1 Rsa1.0_00122.1_g00025.1 Rsa1.0_00123.1_g00057.1 Rsa1.0_00127.1_g00012.1 Rsa1.0_00127.1_g00033.1 Rsa1.0_00128.1_g00004.1 Rsa1.0_00128.1_g00010.1 Rsa1.0_00128.1_g00011.1 Rsa1.0_00129.1_g00008.1 Rsa1.0_00131.1_g00022.1 Rsa1.0_00131.1_g00045.1 Rsa1.0_00131.1_g00051.1 Rsa1.0_00134.1_g00001.1 Rsa1.0_00134.1_g00019.1 Rsa1.0_00134.1_g00020.1 Rsa1.0_00134.1_g00038.1 Rsa1.0_00136.1_g00018.1 Rsa1.0_00137.1_g00017.1 Rsa1.0_00141.1_g00014.1 Rsa1.0_00142.1_g00016.1 Rsa1.0_00144.1_g00002.1 Rsa1.0_00146.1_g00013.1 Rsa1.0_00149.1_g00019.1 Rsa1.0_00150.1_g00024.1
Rsa1.0_00156.1_g00028.1 Rsa1.0_00159.1_g00025.1 Rsa1.0_00160.1_g00033.1 Rsa1.0_00165.1_g00006.1 Rsa1.0_00165.1_g00007.1 Rsa1.0_00165.1_g00011.1 Rsa1.0_00166.1_g00008.1 Rsa1.0_00168.1_g00008.1 Rsa1.0_00168.1_g00022.1 Rsa1.0_00171.1_g00018.1 Rsa1.0_00172.1_g00011.1 Rsa1.0_00175.1_g00003.1 Rsa1.0_00176.1_g00001.1 Rsa1.0_00178.1_g00001.1 Rsa1.0_00178.1_g00007.1 Rsa1.0_00178.1_g00008.1 Rsa1.0_00178.1_g00009.1 Rsa1.0_00178.1_g00011.1 Rsa1.0_00178.1_g00012.1 Rsa1.0_00179.1_g00011.1 Rsa1.0_00179.1_g00041.1 Rsa1.0_00179.1_g00062.1 Rsa1.0_00181.1_g00028.1 Rsa1.0_00190.1_g00022.1 Rsa1.0_00192.1_g00041.1
Rsa1.0_00194.1_g00003.1 Rsa1.0_00194.1_g00008.1 Rsa1.0_00197.1_g00007.1 Rsa1.0_00198.1_g00027.1 Rsa1.0_00198.1_g00028.1 Rsa1.0_00199.1_g00033.1 Rsa1.0_00201.1_g00009.1 Rsa1.0_00201.1_g00036.1 Rsa1.0_00203.1_g00002.1 Rsa1.0_00204.1_g00013.1 Rsa1.0_00204.1_g00018.1 Rsa1.0_00205.1_g00033.1 Rsa1.0_00207.1_g00010.1 Rsa1.0_00208.1_g00007.1 Rsa1.0_00210.1_g00006.1 Rsa1.0_00215.1_g00009.1 Rsa1.0_00215.1_g00012.1 Rsa1.0_00216.1_g00005.1 Rsa1.0_00217.1_g00011.1 Rsa1.0_00218.1_g00025.1 Rsa1.0_00221.1_g00009.1 Rsa1.0_00222.1_g00025.1 Rsa1.0_00226.1_g00012.1 Rsa1.0_00230.1_g00016.1 Rsa1.0_00230.1_g00017.1
Rsa1.0_00231.1_g00007.1 Rsa1.0_00231.1_g00015.1 Rsa1.0_00233.1_g00001.1 Rsa1.0_00233.1_g00002.1 Rsa1.0_00237.1_g00001.1 Rsa1.0_00237.1_g00002.1 Rsa1.0_00239.1_g00006.1 Rsa1.0_00239.1_g00008.1 Rsa1.0_00246.1_g00020.1 Rsa1.0_00250.1_g00015.1 Rsa1.0_00251.1_g00047.1 Rsa1.0_00253.1_g00026.1 Rsa1.0_00259.1_g00016.1 Rsa1.0_00265.1_g00024.1 Rsa1.0_00269.1_g00009.1 Rsa1.0_00271.1_g00021.1 Rsa1.0_00282.1_g00019.1 Rsa1.0_00284.1_g00004.1 Rsa1.0_00284.1_g00015.1 Rsa1.0_00288.1_g00020.1 Rsa1.0_00288.1_g00021.1 Rsa1.0_00294.1_g00017.1 Rsa1.0_00295.1_g00007.1 Rsa1.0_00302.1_g00018.1 Rsa1.0_00305.1_g00004.1
Rsa1.0_00310.1_g00017.1 Rsa1.0_00313.1_g00003.1 Rsa1.0_00320.1_g00006.1 Rsa1.0_00321.1_g00013.1 Rsa1.0_00321.1_g00014.1 Rsa1.0_00321.1_g00019.1 Rsa1.0_00324.1_g00021.1 Rsa1.0_00328.1_g00007.1 Rsa1.0_00328.1_g00016.1 Rsa1.0_00329.1_g00007.1 Rsa1.0_00329.1_g00041.1 Rsa1.0_00329.1_g00042.1 Rsa1.0_00332.1_g00009.1 Rsa1.0_00335.1_g00023.1 Rsa1.0_00336.1_g00018.1 Rsa1.0_00339.1_g00006.1 Rsa1.0_00339.1_g00007.1 Rsa1.0_00341.1_g00003.1 Rsa1.0_00341.1_g00011.1 Rsa1.0_00341.1_g00026.1 Rsa1.0_00341.1_g00039.1 Rsa1.0_00344.1_g00019.1 Rsa1.0_00345.1_g00003.1 Rsa1.0_00346.1_g00011.1 Rsa1.0_00350.1_g00011.1
Rsa1.0_00350.1_g00014.1 Rsa1.0_00351.1_g00025.1 Rsa1.0_00353.1_g00004.1 Rsa1.0_00354.1_g00011.1 Rsa1.0_00358.1_g00006.1 Rsa1.0_00359.1_g00007.1 Rsa1.0_00359.1_g00016.1 Rsa1.0_00360.1_g00018.1 Rsa1.0_00361.1_g00013.1 Rsa1.0_00362.1_g00001.1 Rsa1.0_00362.1_g00019.1 Rsa1.0_00363.1_g00002.1 Rsa1.0_00376.1_g00017.1 Rsa1.0_00380.1_g00002.1 Rsa1.0_00383.1_g00013.1 Rsa1.0_00383.1_g00019.1 Rsa1.0_00383.1_g00026.1 Rsa1.0_00385.1_g00004.1 Rsa1.0_00385.1_g00005.1 Rsa1.0_00386.1_g00022.1 Rsa1.0_00387.1_g00002.1 Rsa1.0_00387.1_g00004.1 Rsa1.0_00387.1_g00019.1 Rsa1.0_00394.1_g00025.1 Rsa1.0_00394.1_g00026.1
Rsa1.0_00397.1_g00001.1 Rsa1.0_00401.1_g00011.1 Rsa1.0_00402.1_g00004.1 Rsa1.0_00402.1_g00020.1 Rsa1.0_00403.1_g00003.1 Rsa1.0_00414.1_g00025.1 Rsa1.0_00419.1_g00021.1 Rsa1.0_00421.1_g00014.1 Rsa1.0_00423.1_g00005.1 Rsa1.0_00424.1_g00012.1 Rsa1.0_00427.1_g00004.1 Rsa1.0_00428.1_g00005.1 Rsa1.0_00435.1_g00007.1 Rsa1.0_00435.1_g00011.1 Rsa1.0_00436.1_g00004.1 Rsa1.0_00437.1_g00003.1 Rsa1.0_00437.1_g00007.1 Rsa1.0_00447.1_g00008.1 Rsa1.0_00451.1_g00020.1 Rsa1.0_00457.1_g00037.1 Rsa1.0_00457.1_g00038.1 Rsa1.0_00458.1_g00010.1 Rsa1.0_00459.1_g00010.1 Rsa1.0_00468.1_g00001.1 Rsa1.0_00468.1_g00002.1
Rsa1.0_00472.1_g00015.1 Rsa1.0_00472.1_g00016.1 Rsa1.0_00472.1_g00020.1 Rsa1.0_00474.1_g00005.1 Rsa1.0_00480.1_g00013.1 Rsa1.0_00483.1_g00009.1 Rsa1.0_00484.1_g00017.1 Rsa1.0_00485.1_g00012.1 Rsa1.0_00492.1_g00012.1 Rsa1.0_00503.1_g00018.1 Rsa1.0_00505.1_g00017.1 Rsa1.0_00506.1_g00003.1 Rsa1.0_00512.1_g00005.1 Rsa1.0_00512.1_g00016.1 Rsa1.0_00513.1_g00015.1 Rsa1.0_00514.1_g00001.1 Rsa1.0_00514.1_g00002.1 Rsa1.0_00514.1_g00003.1 Rsa1.0_00518.1_g00014.1 Rsa1.0_00518.1_g00015.1 Rsa1.0_00519.1_g00007.1 Rsa1.0_00525.1_g00002.1 Rsa1.0_00525.1_g00017.1 Rsa1.0_00526.1_g00015.1 Rsa1.0_00526.1_g00016.1
Rsa1.0_00542.1_g00006.1 Rsa1.0_00542.1_g00007.1 Rsa1.0_00542.1_g00017.1 Rsa1.0_00543.1_g00013.1 Rsa1.0_00543.1_g00014.1 Rsa1.0_00545.1_g00009.1 Rsa1.0_00545.1_g00010.1 Rsa1.0_00546.1_g00002.1 Rsa1.0_00546.1_g00003.1 Rsa1.0_00549.1_g00003.1 Rsa1.0_00550.1_g00001.1 Rsa1.0_00550.1_g00002.1 Rsa1.0_00550.1_g00014.1 Rsa1.0_00551.1_g00006.1 Rsa1.0_00551.1_g00007.1 Rsa1.0_00552.1_g00023.1 Rsa1.0_00553.1_g00004.1 Rsa1.0_00556.1_g00013.1 Rsa1.0_00566.1_g00006.1 Rsa1.0_00568.1_g00005.1 Rsa1.0_00573.1_g00006.1 Rsa1.0_00575.1_g00006.1 Rsa1.0_00575.1_g00011.1 Rsa1.0_00576.1_g00001.1 Rsa1.0_00576.1_g00013.1
Rsa1.0_00577.1_g00024.1 Rsa1.0_00577.1_g00025.1 Rsa1.0_00578.1_g00007.1 Rsa1.0_00580.1_g00009.1 Rsa1.0_00580.1_g00017.1 Rsa1.0_00582.1_g00017.1 Rsa1.0_00583.1_g00007.1 Rsa1.0_00591.1_g00004.1 Rsa1.0_00591.1_g00005.1 Rsa1.0_00596.1_g00007.1 Rsa1.0_00601.1_g00009.1 Rsa1.0_00608.1_g00019.1 Rsa1.0_00609.1_g00019.1 Rsa1.0_00612.1_g00007.1 Rsa1.0_00618.1_g00008.1 Rsa1.0_00620.1_g00002.1 Rsa1.0_00624.1_g00004.1 Rsa1.0_00627.1_g00008.1 Rsa1.0_00628.1_g00025.1 Rsa1.0_00629.1_g00011.1 Rsa1.0_00630.1_g00005.1 Rsa1.0_00632.1_g00026.1 Rsa1.0_00641.1_g00007.1 Rsa1.0_00642.1_g00023.1 Rsa1.0_00645.1_g00015.1
Rsa1.0_00646.1_g00004.1 Rsa1.0_00646.1_g00005.1 Rsa1.0_00653.1_g00011.1 Rsa1.0_00658.1_g00004.1 Rsa1.0_00662.1_g00021.1 Rsa1.0_00663.1_g00010.1 Rsa1.0_00671.1_g00011.1 Rsa1.0_00673.1_g00012.1 Rsa1.0_00688.1_g00005.1 Rsa1.0_00693.1_g00009.1 Rsa1.0_00697.1_g00005.1 Rsa1.0_00705.1_g00003.1 Rsa1.0_00706.1_g00019.1 Rsa1.0_00706.1_g00020.1 Rsa1.0_00707.1_g00015.1 Rsa1.0_00708.1_g00004.1 Rsa1.0_00722.1_g00019.1 Rsa1.0_00728.1_g00010.1 Rsa1.0_00732.1_g00014.1 Rsa1.0_00734.1_g00007.1 Rsa1.0_00737.1_g00002.1 Rsa1.0_00739.1_g00002.1 Rsa1.0_00749.1_g00001.1 Rsa1.0_00765.1_g00004.1 Rsa1.0_00772.1_g00008.1
Rsa1.0_00779.1_g00003.1 Rsa1.0_00782.1_g00014.1 Rsa1.0_00786.1_g00013.1 Rsa1.0_00796.1_g00013.1 Rsa1.0_00798.1_g00009.1 Rsa1.0_00800.1_g00003.1 Rsa1.0_00811.1_g00004.1 Rsa1.0_00820.1_g00009.1 Rsa1.0_00821.1_g00002.1 Rsa1.0_00821.1_g00003.1 Rsa1.0_00826.1_g00014.1 Rsa1.0_00826.1_g00015.1 Rsa1.0_00833.1_g00001.1 Rsa1.0_00837.1_g00006.1 Rsa1.0_00837.1_g00011.1 Rsa1.0_00842.1_g00007.1 Rsa1.0_00852.1_g00005.1 Rsa1.0_00856.1_g00003.1 Rsa1.0_00859.1_g00007.1 Rsa1.0_00867.1_g00009.1 Rsa1.0_00868.1_g00008.1 Rsa1.0_00869.1_g00009.1 Rsa1.0_00869.1_g00010.1 Rsa1.0_00873.1_g00003.1 Rsa1.0_00877.1_g00005.1
Rsa1.0_00882.1_g00004.1 Rsa1.0_00884.1_g00004.1 Rsa1.0_00886.1_g00008.1 Rsa1.0_00890.1_g00018.1 Rsa1.0_00896.1_g00001.1 Rsa1.0_00896.1_g00003.1 Rsa1.0_00896.1_g00007.1 Rsa1.0_00897.1_g00011.1 Rsa1.0_00899.1_g00007.1 Rsa1.0_00907.1_g00001.1 Rsa1.0_00910.1_g00008.1 Rsa1.0_00911.1_g00004.1 Rsa1.0_00913.1_g00001.1 Rsa1.0_00916.1_g00006.1 Rsa1.0_00920.1_g00017.1 Rsa1.0_00931.1_g00004.1 Rsa1.0_00939.1_g00006.1 Rsa1.0_00940.1_g00002.1 Rsa1.0_00944.1_g00001.1 Rsa1.0_00952.1_g00001.1 Rsa1.0_00955.1_g00006.1 Rsa1.0_00964.1_g00014.1 Rsa1.0_00964.1_g00016.1 Rsa1.0_00976.1_g00010.1 Rsa1.0_00978.1_g00005.1
Rsa1.0_00991.1_g00022.1 Rsa1.0_00991.1_g00023.1 Rsa1.0_01001.1_g00004.1 Rsa1.0_01022.1_g00009.1 Rsa1.0_01023.1_g00001.1 Rsa1.0_01023.1_g00008.1 Rsa1.0_01023.1_g00009.1 Rsa1.0_01026.1_g00009.1 Rsa1.0_01026.1_g00015.1 Rsa1.0_01027.1_g00004.1 Rsa1.0_01043.1_g00003.1 Rsa1.0_01043.1_g00007.1 Rsa1.0_01044.1_g00005.1 Rsa1.0_01046.1_g00004.1 Rsa1.0_01046.1_g00011.1 Rsa1.0_01054.1_g00008.1 Rsa1.0_01076.1_g00009.1 Rsa1.0_01078.1_g00010.1 Rsa1.0_01081.1_g00002.1 Rsa1.0_01086.1_g00001.1 Rsa1.0_01092.1_g00013.1 Rsa1.0_01104.1_g00022.1 Rsa1.0_01112.1_g00002.1 Rsa1.0_01117.1_g00009.1 Rsa1.0_01117.1_g00010.1
Rsa1.0_01118.1_g00003.1 Rsa1.0_01125.1_g00006.1 Rsa1.0_01126.1_g00002.1 Rsa1.0_01130.1_g00007.1 Rsa1.0_01137.1_g00007.1 Rsa1.0_01140.1_g00008.1 Rsa1.0_01144.1_g00005.1 Rsa1.0_01149.1_g00013.1 Rsa1.0_01156.1_g00004.1 Rsa1.0_01166.1_g00005.1 Rsa1.0_01173.1_g00007.1 Rsa1.0_01182.1_g00022.1 Rsa1.0_01183.1_g00005.1 Rsa1.0_01194.1_g00007.1 Rsa1.0_01203.1_g00001.1 Rsa1.0_01204.1_g00008.1 Rsa1.0_01207.1_g00005.1 Rsa1.0_01218.1_g00003.1 Rsa1.0_01222.1_g00001.1 Rsa1.0_01234.1_g00008.1 Rsa1.0_01234.1_g00009.1 Rsa1.0_01236.1_g00004.1 Rsa1.0_01237.1_g00004.1 Rsa1.0_01244.1_g00005.1 Rsa1.0_01278.1_g00008.1
Rsa1.0_01281.1_g00003.1 Rsa1.0_01295.1_g00010.1 Rsa1.0_01308.1_g00008.1 Rsa1.0_01308.1_g00009.1 Rsa1.0_01313.1_g00001.1 Rsa1.0_01313.1_g00002.1 Rsa1.0_01331.1_g00003.1 Rsa1.0_01337.1_g00003.1 Rsa1.0_01355.1_g00016.1 Rsa1.0_01360.1_g00011.1 Rsa1.0_01384.1_g00007.1 Rsa1.0_01390.1_g00001.1 Rsa1.0_01390.1_g00004.1 Rsa1.0_01396.1_g00003.1 Rsa1.0_01397.1_g00013.1 Rsa1.0_01397.1_g00014.1 Rsa1.0_01405.1_g00011.1 Rsa1.0_01405.1_g00013.1 Rsa1.0_01407.1_g00002.1 Rsa1.0_01409.1_g00004.1 Rsa1.0_01411.1_g00004.1 Rsa1.0_01419.1_g00008.1 Rsa1.0_01422.1_g00009.1 Rsa1.0_01434.1_g00007.1 Rsa1.0_01440.1_g00009.1
Rsa1.0_01441.1_g00005.1 Rsa1.0_01452.1_g00007.1 Rsa1.0_01452.1_g00010.1 Rsa1.0_01453.1_g00006.1 Rsa1.0_01461.1_g00003.1 Rsa1.0_01461.1_g00005.1 Rsa1.0_01466.1_g00010.1 Rsa1.0_01484.1_g00009.1 Rsa1.0_01485.1_g00008.1 Rsa1.0_01492.1_g00008.1 Rsa1.0_01495.1_g00006.1 Rsa1.0_01495.1_g00007.1 Rsa1.0_01511.1_g00006.1 Rsa1.0_01512.1_g00007.1 Rsa1.0_01521.1_g00015.1 Rsa1.0_01521.1_g00016.1 Rsa1.0_01526.1_g00007.1 Rsa1.0_01527.1_g00003.1 Rsa1.0_01529.1_g00005.1 Rsa1.0_01536.1_g00006.1 Rsa1.0_01540.1_g00008.1 Rsa1.0_01544.1_g00004.1 Rsa1.0_01559.1_g00010.1 Rsa1.0_01573.1_g00001.1 Rsa1.0_01573.1_g00002.1
Rsa1.0_01579.1_g00005.1 Rsa1.0_01583.1_g00003.1 Rsa1.0_01591.1_g00018.1 Rsa1.0_01616.1_g00005.1 Rsa1.0_01626.1_g00005.1 Rsa1.0_01641.1_g00011.1 Rsa1.0_01643.1_g00008.1 Rsa1.0_01651.1_g00007.1 Rsa1.0_01656.1_g00003.1 Rsa1.0_01661.1_g00004.1 Rsa1.0_01666.1_g00002.1 Rsa1.0_01668.1_g00010.1 Rsa1.0_01677.1_g00001.1 Rsa1.0_01679.1_g00003.1 Rsa1.0_01692.1_g00004.1 Rsa1.0_01693.1_g00002.1 Rsa1.0_01696.1_g00019.1 Rsa1.0_01719.1_g00001.1 Rsa1.0_01719.1_g00002.1 Rsa1.0_01719.1_g00003.1 Rsa1.0_01719.1_g00004.1 Rsa1.0_01722.1_g00006.1 Rsa1.0_01740.1_g00007.1 Rsa1.0_01749.1_g00006.1 Rsa1.0_01763.1_g00001.1
Rsa1.0_01763.1_g00005.1 Rsa1.0_01789.1_g00003.1 Rsa1.0_01791.1_g00005.1 Rsa1.0_01827.1_g00005.1 Rsa1.0_01835.1_g00008.1 Rsa1.0_01838.1_g00007.1 Rsa1.0_01853.1_g00003.1 Rsa1.0_01865.1_g00004.1 Rsa1.0_01865.1_g00005.1 Rsa1.0_01865.1_g00008.1 Rsa1.0_01883.1_g00008.1 Rsa1.0_01889.1_g00005.1 Rsa1.0_01895.1_g00004.1 Rsa1.0_01899.1_g00006.1 Rsa1.0_01919.1_g00006.1 Rsa1.0_01925.1_g00003.1 Rsa1.0_01925.1_g00005.1 Rsa1.0_01926.1_g00003.1 Rsa1.0_01926.1_g00004.1 Rsa1.0_01947.1_g00002.1 Rsa1.0_01949.1_g00001.1 Rsa1.0_01955.1_g00006.1 Rsa1.0_01958.1_g00010.1 Rsa1.0_01958.1_g00012.1 Rsa1.0_01966.1_g00001.1
Rsa1.0_01975.1_g00011.1 Rsa1.0_01976.1_g00006.1 Rsa1.0_01979.1_g00008.1 Rsa1.0_01981.1_g00005.1 Rsa1.0_01988.1_g00001.1 Rsa1.0_01992.1_g00004.1 Rsa1.0_01992.1_g00005.1 Rsa1.0_01996.1_g00001.1 Rsa1.0_01997.1_g00001.1 Rsa1.0_01998.1_g00004.1 Rsa1.0_02005.1_g00005.1 Rsa1.0_02008.1_g00007.1 Rsa1.0_02009.1_g00001.1 Rsa1.0_02027.1_g00003.1 Rsa1.0_02039.1_g00004.1 Rsa1.0_02040.1_g00004.1 Rsa1.0_02043.1_g00007.1 Rsa1.0_02043.1_g00012.1 Rsa1.0_02116.1_g00003.1 Rsa1.0_02118.1_g00006.1 Rsa1.0_02120.1_g00003.1 Rsa1.0_02126.1_g00002.1 Rsa1.0_02128.1_g00007.1 Rsa1.0_02157.1_g00012.1 Rsa1.0_02168.1_g00001.1
Rsa1.0_02179.1_g00001.1 Rsa1.0_02185.1_g00003.1 Rsa1.0_02199.1_g00004.1 Rsa1.0_02204.1_g00002.1 Rsa1.0_02209.1_g00005.1 Rsa1.0_02212.1_g00009.1 Rsa1.0_02213.1_g00004.1 Rsa1.0_02220.1_g00003.1 Rsa1.0_02224.1_g00002.1 Rsa1.0_02248.1_g00009.1 Rsa1.0_02268.1_g00002.1 Rsa1.0_02302.1_g00002.1 Rsa1.0_02313.1_g00001.1 Rsa1.0_02314.1_g00004.1 Rsa1.0_02314.1_g00005.1 Rsa1.0_02316.1_g00003.1 Rsa1.0_02319.1_g00006.1 Rsa1.0_02320.1_g00002.1 Rsa1.0_02329.1_g00003.1 Rsa1.0_02343.1_g00001.1 Rsa1.0_02346.1_g00005.1 Rsa1.0_02356.1_g00001.1 Rsa1.0_02365.1_g00002.1 Rsa1.0_02365.1_g00009.1 Rsa1.0_02371.1_g00003.1
Rsa1.0_02377.1_g00005.1 Rsa1.0_02407.1_g00004.1 Rsa1.0_02409.1_g00002.1 Rsa1.0_02431.1_g00008.1 Rsa1.0_02462.1_g00003.1 Rsa1.0_02477.1_g00003.1 Rsa1.0_02492.1_g00003.1 Rsa1.0_02544.1_g00008.1 Rsa1.0_02561.1_g00006.1 Rsa1.0_02575.1_g00006.1 Rsa1.0_02588.1_g00002.1 Rsa1.0_02588.1_g00003.1 Rsa1.0_02588.1_g00008.1 Rsa1.0_02589.1_g00007.1 Rsa1.0_02589.1_g00008.1 Rsa1.0_02592.1_g00001.1 Rsa1.0_02593.1_g00006.1 Rsa1.0_02593.1_g00007.1 Rsa1.0_02622.1_g00003.1 Rsa1.0_02642.1_g00004.1 Rsa1.0_02643.1_g00001.1 Rsa1.0_02666.1_g00005.1 Rsa1.0_02672.1_g00003.1 Rsa1.0_02673.1_g00007.1 Rsa1.0_02692.1_g00001.1
Rsa1.0_02728.1_g00006.1 Rsa1.0_02735.1_g00003.1 Rsa1.0_02772.1_g00001.1 Rsa1.0_02774.1_g00005.1 Rsa1.0_02786.1_g00003.1 Rsa1.0_02787.1_g00001.1 Rsa1.0_02798.1_g00001.1 Rsa1.0_02798.1_g00005.1 Rsa1.0_02820.1_g00001.1 Rsa1.0_02840.1_g00002.1 Rsa1.0_02867.1_g00003.1 Rsa1.0_02896.1_g00004.1 Rsa1.0_02896.1_g00005.1 Rsa1.0_02910.1_g00005.1 Rsa1.0_02911.1_g00007.1 Rsa1.0_02913.1_g00004.1 Rsa1.0_02922.1_g00001.1 Rsa1.0_02944.1_g00002.1 Rsa1.0_02948.1_g00005.1 Rsa1.0_02975.1_g00005.1 Rsa1.0_02985.1_g00005.1 Rsa1.0_03015.1_g00002.1 Rsa1.0_03019.1_g00001.1 Rsa1.0_03019.1_g00002.1 Rsa1.0_03019.1_g00003.1
Rsa1.0_03019.1_g00004.1 Rsa1.0_03028.1_g00002.1 Rsa1.0_03105.1_g00002.1 Rsa1.0_03125.1_g00007.1 Rsa1.0_03138.1_g00004.1 Rsa1.0_03155.1_g00002.1 Rsa1.0_03158.1_g00003.1 Rsa1.0_03181.1_g00001.1 Rsa1.0_03223.1_g00004.1 Rsa1.0_03225.1_g00003.1 Rsa1.0_03225.1_g00004.1 Rsa1.0_03260.1_g00004.1 Rsa1.0_03271.1_g00003.1 Rsa1.0_03280.1_g00001.1 Rsa1.0_03280.1_g00005.1 Rsa1.0_03294.1_g00006.1 Rsa1.0_03315.1_g00002.1 Rsa1.0_03319.1_g00002.1 Rsa1.0_03381.1_g00004.1 Rsa1.0_03391.1_g00003.1 Rsa1.0_03410.1_g00004.1 Rsa1.0_03413.1_g00002.1 Rsa1.0_03434.1_g00006.1 Rsa1.0_03448.1_g00006.1 Rsa1.0_03521.1_g00009.1
Rsa1.0_03532.1_g00001.1 Rsa1.0_03572.1_g00005.1 Rsa1.0_03601.1_g00004.1 Rsa1.0_03605.1_g00003.1 Rsa1.0_03606.1_g00002.1 Rsa1.0_03634.1_g00009.1 Rsa1.0_03636.1_g00003.1 Rsa1.0_03650.1_g00003.1 Rsa1.0_03650.1_g00004.1 Rsa1.0_03668.1_g00001.1 Rsa1.0_03668.1_g00005.1 Rsa1.0_03701.1_g00001.1 Rsa1.0_03750.1_g00002.1 Rsa1.0_03761.1_g00001.1 Rsa1.0_03774.1_g00004.1 Rsa1.0_03774.1_g00005.1 Rsa1.0_03779.1_g00001.1 Rsa1.0_03820.1_g00001.1 Rsa1.0_03842.1_g00003.1 Rsa1.0_03849.1_g00002.1 Rsa1.0_03860.1_g00004.1 Rsa1.0_03892.1_g00001.1 Rsa1.0_03892.1_g00002.1 Rsa1.0_03953.1_g00003.1 Rsa1.0_03992.1_g00004.1
Rsa1.0_04005.1_g00005.1 Rsa1.0_04063.1_g00002.1 Rsa1.0_04081.1_g00003.1 Rsa1.0_04105.1_g00001.1 Rsa1.0_04107.1_g00002.1 Rsa1.0_04116.1_g00004.1 Rsa1.0_04164.1_g00003.1 Rsa1.0_04178.1_g00004.1 Rsa1.0_04218.1_g00008.1 Rsa1.0_04220.1_g00002.1 Rsa1.0_04225.1_g00001.1 Rsa1.0_04238.1_g00003.1 Rsa1.0_04242.1_g00002.1 Rsa1.0_04254.1_g00004.1 Rsa1.0_04265.1_g00004.1 Rsa1.0_04266.1_g00002.1 Rsa1.0_04296.1_g00005.1 Rsa1.0_04369.1_g00004.1 Rsa1.0_04385.1_g00001.1 Rsa1.0_04398.1_g00001.1 Rsa1.0_04399.1_g00003.1 Rsa1.0_04422.1_g00003.1 Rsa1.0_04422.1_g00004.1 Rsa1.0_04545.1_g00001.1 Rsa1.0_04561.1_g00001.1
Rsa1.0_04569.1_g00002.1 Rsa1.0_04573.1_g00004.1 Rsa1.0_04643.1_g00002.1 Rsa1.0_04651.1_g00002.1 Rsa1.0_04653.1_g00003.1 Rsa1.0_04662.1_g00001.1 Rsa1.0_04670.1_g00003.1 Rsa1.0_04776.1_g00003.1 Rsa1.0_04859.1_g00001.1 Rsa1.0_04862.1_g00002.1 Rsa1.0_04888.1_g00001.1 Rsa1.0_04894.1_g00003.1 Rsa1.0_04894.1_g00004.1 Rsa1.0_04944.1_g00001.1 Rsa1.0_04973.1_g00003.1 Rsa1.0_05015.1_g00001.1 Rsa1.0_05043.1_g00002.1 Rsa1.0_05049.1_g00002.1 Rsa1.0_05070.1_g00001.1 Rsa1.0_05081.1_g00002.1 Rsa1.0_05081.1_g00003.1 Rsa1.0_05106.1_g00002.1 Rsa1.0_05130.1_g00004.1 Rsa1.0_05217.1_g00001.1 Rsa1.0_05217.1_g00002.1
Rsa1.0_05217.1_g00003.1 Rsa1.0_05217.1_g00007.1 Rsa1.0_05279.1_g00002.1 Rsa1.0_05383.1_g00003.1 Rsa1.0_05387.1_g00003.1 Rsa1.0_05410.1_g00002.1 Rsa1.0_05410.1_g00003.1 Rsa1.0_05421.1_g00002.1 Rsa1.0_05482.1_g00002.1 Rsa1.0_05482.1_g00004.1 Rsa1.0_05501.1_g00002.1 Rsa1.0_05606.1_g00002.1 Rsa1.0_05612.1_g00003.1 Rsa1.0_05669.1_g00001.1 Rsa1.0_05669.1_g00003.1 Rsa1.0_05695.1_g00003.1 Rsa1.0_05700.1_g00001.1 Rsa1.0_05735.1_g00001.1 Rsa1.0_05748.1_g00001.1 Rsa1.0_05755.1_g00004.1 Rsa1.0_05769.1_g00001.1 Rsa1.0_05785.1_g00001.1 Rsa1.0_05804.1_g00003.1 Rsa1.0_05864.1_g00001.1 Rsa1.0_05864.1_g00003.1
Rsa1.0_05878.1_g00001.1 Rsa1.0_05884.1_g00002.1 Rsa1.0_05884.1_g00003.1 Rsa1.0_05909.1_g00002.1 Rsa1.0_05934.1_g00001.1 Rsa1.0_05947.1_g00003.1 Rsa1.0_05947.1_g00004.1 Rsa1.0_05955.1_g00003.1 Rsa1.0_05979.1_g00002.1 Rsa1.0_06021.1_g00002.1 Rsa1.0_06165.1_g00004.1 Rsa1.0_06389.1_g00001.1 Rsa1.0_06408.1_g00002.1 Rsa1.0_06488.1_g00005.1 Rsa1.0_06509.1_g00001.1 Rsa1.0_06545.1_g00003.1 Rsa1.0_06549.1_g00001.1 Rsa1.0_06597.1_g00002.1 Rsa1.0_06599.1_g00001.1 Rsa1.0_06721.1_g00001.1 Rsa1.0_06803.1_g00003.1 Rsa1.0_06807.1_g00001.1 Rsa1.0_06807.1_g00002.1 Rsa1.0_06807.1_g00003.1 Rsa1.0_06841.1_g00001.1
Rsa1.0_06841.1_g00002.1 Rsa1.0_06865.1_g00002.1 Rsa1.0_06940.1_g00002.1 Rsa1.0_07010.1_g00002.1 Rsa1.0_07996.1_g00002.1 Rsa1.0_07996.1_g00003.1 Rsa1.0_07996.1_g00004.1

Regulon: Rsa1.0_00524.1_g00001.1 targets
